S-adenosyl-L-methionine biosynthesis in Eubucco bourcierii

Class: Amino-acid biosynthesis. Proteins placed by automatic annotation (unreviewed entries).

Sub-pathway: S-adenosyl-L-methionine from L-methionine
Step 1 of 1: methionine adenosyltransferase (EC 2.5.1.6). Genes: Mat2a (EUBBOU_R12047, A0A7K8XTA8)
  L-methionine + ATP + H2O = S-adenosyl-L-methionine + phosphate + diphosphate [RHEA:21080]

Not placed at a step:
Other members. Genes: Mat1a (EUBBOU_R13218, A0A7K8XEG7), Mat2b (EUBBOU_R07913, A0A7K8Y0Z0)
